One subsystem of Rhodotorula_sp_JG_1b (RamanLab/Metabolic-Modelling-of-the-ISS-Microbiome), a genome-scale metabolic model of Rhodotorula sp.: 6 reactions and 10 genes.
The model file names no subsystems; reactions are grouped by the subsystem or pathway that their identifiers have in BiGG, VMH, KEGG or MetaCyc, so a group may be only a fragment of its pathway.

1. malate dehydrogenase mitochondrial, EC 1.1.1.299, 1.1.1.37
   L-Malate + NAD <-> H+ + NADH + Oxaloacetate  (m0)
   Genes: RHOSPDRAFT_16735
   Rhea 21435; KEGG R00342; MetaNetX MNXR101439

2. citrate synthase, EC 4.1.3.7, 2.3.3.1, 2.3.3.3, 2.3.3.16
   Acetyl-CoA + H2O + Oxaloacetate -> Citrate + CoA + H+  (m0)
   Genes: RHOSPDRAFT_36004
   Rhea 16848, 16846; KEGG R00351; MetaNetX MNXR96920

3. Isocitrate dehydrogenase NAD, EC 1.1.1.286, 1.1.1.41
   Isocitrate + NAD -> 2-Oxoglutarate + CO2 + NADH  (m0)
   Genes: RHOSPDRAFT_29140 and RHOSPDRAFT_17678
   Rhea 23635; KEGG R00709; MetaNetX MNXR100782

4. oxoglutarate dehydrogenase (dihydrolipoamide S-succinyltransferase), EC 2.3.1.61
   CoA + S-Succinyldihydrolipoamide -> Dihydrolipoamide + Succinyl-CoA  (m0)
   Genes: RHOSPDRAFT_15505 and RHOSPDRAFT_20406 and RHOSPDRAFT_29894
   Rhea 15216; KEGG R02570; MetaNetX MNXR107585, MNXR95656

5. Succinate:CoA ligase (ADP-forming), EC 6.2.1.5
   ATP + CoA + Succinate <-> ADP + Phosphate + Succinyl-CoA  (m0)
   Genes: RHOSPDRAFT_28630 and RHOSPDRAFT_29095
   Rhea 17664; KEGG R00405; MetaNetX MNXR104635

6. pyruvate carboxylase, EC 6.4.1.1
   ATP + H2CO3 + Pyruvate -> ADP + H+ + Oxaloacetate + Phosphate  (cytosol)
   Genes: RHOSPDRAFT_35536
   Rhea 20845, 20847; KEGG R00344; MetaNetX MNXR102391

Subsystem: Citrate cycle (TCA cycle)